A KEGG organism pathway
Organism: Zootoca vivipara (common lizard) (Eukaryotes > Animals > Reptiles > Squamata)
Projected from a reference pathway through KEGG orthologs, so not all of it need apply to this organism.

[Reaction sequence 1]
Step 1: L-Tryptophan => L-Formylkynurenine. L-Tryptophan + Oxygen <=> L-Formylkynurenine (R00678, EC 1.13.11.11, 1.13.11.52). Catalysed by tryptophan 2,3-dioxygenase: TDO2 (118083984); indoleamine 2,3-dioxygenase: 118097138.
Step 2: L-Formylkynurenine => L-Kynurenine. L-Formylkynurenine + H2O <=> Formate + L-Kynurenine (R01959, EC 3.5.1.9). Catalysed by arylformamidase: AFMID (118079726).
Step 3: L-Kynurenine => 3-Hydroxy-L-kynurenine. L-Kynurenine + Oxygen + NADPH + H+ <=> 3-Hydroxy-L-kynurenine + NADP+ + H2O (R01960, EC 1.14.13.9). Catalysed by kynurenine 3-monooxygenase: KMO (118097136).
Step 4: 3-Hydroxy-L-kynurenine => 3-Hydroxyanthranilate. 3-Hydroxy-L-kynurenine + H2O <=> 3-Hydroxyanthranilate + L-Alanine (R02668, EC 3.7.1.3). Catalysed by kynureninase: KYNU (118092596).
Step 5: 3-Hydroxyanthranilate => 2-Amino-3-carboxymuconate semialdehyde. 3-Hydroxyanthranilate + Oxygen <=> 2-Amino-3-carboxymuconate semialdehyde (R02665, EC 1.13.11.6). Catalysed by 3-hydroxyanthranilate 3,4-dioxygenase: HAAO (118083122).
Step 6: 2-Amino-3-carboxymuconate semialdehyde => 2-Aminomuconate semialdehyde. 2-Amino-3-carboxymuconate semialdehyde <=> 2-Aminomuconate semialdehyde + CO2 (R04323, EC 4.1.1.45). Catalysed by aminocarboxymuconate-semialdehyde decarboxylase: ACMSD (118092389).
Step 7: 2-Aminomuconate semialdehyde => 2-Aminomuconate. 2-Aminomuconate semialdehyde + NAD+ + H2O <=> 2-Aminomuconate + H+ + NADH (R03889, EC 1.2.1.32). Catalysed by aminomuconate-semialdehyde dehydrogenase: ALDH8A1 (118082081).

[Reaction sequence 2]
Step 1: L-Tryptophan => 5-Hydroxy-L-tryptophan. Tetrahydrobiopterin + L-Tryptophan + Oxygen <=> 5-Hydroxy-L-tryptophan + Dihydrobiopterin + H2O (R01814, EC 1.14.16.4). Catalysed by tryptophan 5-monooxygenase: TPH1 (118089013), TPH2 (118090812).
Step 2: 5-Hydroxy-L-tryptophan => Serotonin. 5-Hydroxy-L-tryptophan <=> Serotonin + CO2 (R02701, EC 4.1.1.28). Catalysed by aromatic-L-amino-acid/L-tryptophan decarboxylase: DDC (118094489).
Step 3: Serotonin => N-Acetylserotonin. Acetyl-CoA + Serotonin <=> CoA + N-Acetylserotonin (R02911, EC 2.3.1.87). Catalysed by arylalkylamine N-acetyltransferase: AANAT (118079864).
Step 4: N-Acetylserotonin => Melatonin. S-Adenosyl-L-methionine + N-Acetylserotonin <=> S-Adenosyl-L-homocysteine + Melatonin (R03130, EC 2.1.1.4). Catalysed by acetylserotonin O-methyltransferase: ASMT (118085464), 118085691, 118085693, 118085694, 118085697, 118085698, 118085744.

[Further reactions]
- L-Tryptophan => Tryptamine. L-Tryptophan <=> Tryptamine + CO2 (R00685, EC 4.1.1.105, 4.1.1.28). Catalysed by aromatic-L-amino-acid/L-tryptophan decarboxylase: DDC.
- 3-Hydroxyanthranilate => Cinnavalininate. 2 3-Hydroxyanthranilate + 4 Oxygen <=> Cinnavalininate + 2 Superoxide + 2 Hydrogen peroxide + 2 H+ (R02670, EC 1.11.1.6). Catalysed by catalase: CAT (118085639), 118088015.
- Indole-3-acetaldehyde => Indole-3-acetate. Indole-3-acetaldehyde + NAD+ + H2O <=> Indole-3-acetate + NADH + H+ (R02678, EC 1.2.1.3). Catalysed by aldehyde dehydrogenase (NAD+): ALDH2 (118086996), ALDH16A1 (118094181), ALDH3A2 (118096767); aldehyde dehydrogenase family 9 member A1: ALDH9A1 (118078513); aldehyde dehydrogenase family 7 member A1: ALDH7A1 (118076849).
- L-Tryptophan => Indolepyruvate. L-Tryptophan + H2O + Oxygen <=> Indolepyruvate + Ammonia + Hydrogen peroxide (R00677, EC 1.4.3.2). Catalysed by L-amino-acid oxidase: 118080102, 118080932, 118080933.
- L-Formylkynurenine => Formylanthranilate. L-Formylkynurenine + H2O <=> Formylanthranilate + L-Alanine (R03936, EC 3.7.1.3). Catalysed by kynureninase: KYNU.
- Formylanthranilate => Anthranilate. Formylanthranilate + H2O <=> Formate + Anthranilate (R00988, EC 3.5.1.9). Catalysed by arylformamidase: AFMID.
- L-Kynurenine => Anthranilate. L-Kynurenine + H2O <=> Anthranilate + L-Alanine (R00987, EC 3.7.1.3). Catalysed by kynureninase: KYNU.
- L-Kynurenine => 4-(2-Aminophenyl)-2,4-dioxobutanoate. L-Kynurenine + 2-Oxoglutarate <=> 4-(2-Aminophenyl)-2,4-dioxobutanoate + L-Glutamate (R01956, EC 2.6.1.7). Catalysed by kynurenine---oxoglutarate transaminase / cysteine-S-conjugate beta-lyase / glutamine---phenylpyruvate transaminase: KYAT1 (118084194), KYAT3 (118088964); kynurenine/2-aminoadipate aminotransferase: 118084175, AADAT (118084335).
- 3-Hydroxy-L-kynurenine => 4-(2-Amino-3-hydroxyphenyl)-2,4-dioxobutanoate. 3-Hydroxy-L-kynurenine + 2-Oxoglutarate <=> 4-(2-Amino-3-hydroxyphenyl)-2,4-dioxobutanoate + L-Glutamate (R04171, EC 2.6.1.7). Catalysed by kynurenine---oxoglutarate transaminase / cysteine-S-conjugate beta-lyase / glutamine---phenylpyruvate transaminase: KYAT1, KYAT3; kynurenine/2-aminoadipate aminotransferase: 118084175, AADAT.
- 3-Hydroxykynurenamine => 4,8-Dihydroxyquinoline. 3-Hydroxykynurenamine + Oxygen <=> 4,8-Dihydroxyquinoline + Ammonia + Hydrogen peroxide (R04907, EC 1.4.3.4). Catalysed by monoamine oxidase: 118084785, 118084786.
- 2-Oxoadipate => Glutaryl-CoA. 2-Oxoadipate + CoA + NAD+ <=> Glutaryl-CoA + CO2 + NADH + H+ (R01933, EC 1.2.1.-). Catalysed by dihydrolipoyl dehydrogenase: DLD (118090607); 2-oxoglutarate dehydrogenase E2 component (dihydrolipoamide succinyltransferase): DLST (118081894); 2-oxoadipate dehydrogenase E1 component: DHTKD1 (118091023).
- Glutaryl-CoA => Crotonoyl-CoA. Glutaryl-CoA + Electron-transferring flavoprotein <=> Crotonoyl-CoA + Reduced electron-transferring flavoprotein + CO2 (R02488, EC 1.3.8.6). Catalysed by glutaryl-CoA dehydrogenase: GCDH (118097885).
- Crotonoyl-CoA => (S)-3-Hydroxybutanoyl-CoA. (S)-3-Hydroxybutanoyl-CoA <=> Crotonoyl-CoA + H2O (R03026, EC 4.2.1.17). Catalysed by enoyl-CoA hydratase: ECHS1 (118080273); enoyl-CoA hydratase / 3-hydroxyacyl-CoA dehydrogenase / 3,2-trans-enoyl-CoA isomerase: EHHADH (118093712); enoyl-CoA hydratase / long-chain 3-hydroxyacyl-CoA dehydrogenase: HADHA (118082904).
- (S)-3-Hydroxybutanoyl-CoA => Acetoacetyl-CoA. (S)-3-Hydroxybutanoyl-CoA + NAD+ <=> Acetoacetyl-CoA + NADH + H+ (R01975, EC 1.1.1.35). Catalysed by 3-hydroxyacyl-CoA dehydrogenase: HADH (118083337); enoyl-CoA hydratase / 3-hydroxyacyl-CoA dehydrogenase / 3,2-trans-enoyl-CoA isomerase: EHHADH.
- Acetoacetyl-CoA => Acetyl-CoA. 2 Acetyl-CoA <=> CoA + Acetoacetyl-CoA (R00238, EC 2.3.1.9). Catalysed by acetyl-CoA C-acetyltransferase: ACAT2 (118081961), ACAT1 (118085772).
- 5-Hydroxy-L-tryptophan => 5-Hydroxy-N-formylkynurenine. 5-Hydroxy-L-tryptophan + Oxygen <=> 5-Hydroxy-N-formylkynurenine (R02702, EC 1.13.11.52). Catalysed by indoleamine 2,3-dioxygenase: 118097138.
- 5-Hydroxy-N-formylkynurenine => 5-Hydroxykynurenine. 5-Hydroxy-N-formylkynurenine + H2O <=> 5-Hydroxykynurenine + Formate (R04911, EC 3.5.1.9). Catalysed by arylformamidase: AFMID.
- 5-Hydroxykynurenine => 5-Hydroxykynurenamine. 5-Hydroxykynurenamine + CO2 <=> 5-Hydroxykynurenine (R04909, EC 4.1.1.28). Catalysed by aromatic-L-amino-acid/L-tryptophan decarboxylase: DDC.
- 5-Hydroxykynurenamine => 4,6-Dihydroxyquinoline. 5-Hydroxykynurenamine + H2O + Oxygen <=> 4,6-Dihydroxyquinoline + Ammonia + Hydrogen peroxide + H2O (R04908, EC 1.4.3.4). Catalysed by monoamine oxidase: 118084785, 118084786.
- Serotonin => 5-Hydroxyindoleacetaldehyde. Serotonin + H2O + Oxygen <=> 5-Hydroxyindoleacetaldehyde + Ammonia + Hydrogen peroxide (R02908, EC 1.4.3.4). Catalysed by monoamine oxidase: 118084785, 118084786.
- 5-Hydroxyindoleacetaldehyde => 5-Hydroxyindoleacetate. 5-Hydroxyindoleacetaldehyde + NAD+ + H2O <=> 5-Hydroxyindoleacetate + H+ + NADH (R04903, EC 1.2.1.3). Catalysed by aldehyde dehydrogenase (NAD+): ALDH2, ALDH16A1, ALDH3A2; aldehyde dehydrogenase family 9 member A1: ALDH9A1; aldehyde dehydrogenase family 7 member A1: ALDH7A1.
- 5-Hydroxyindoleacetate => 5-Methoxyindoleacetate. S-Adenosyl-L-methionine + 5-Hydroxyindoleacetate <=> S-Adenosyl-L-homocysteine + 5-Methoxyindoleacetate (R04905, EC 2.1.1.4). Catalysed by acetylserotonin O-methyltransferase: ASMT, 118085691, 118085693, 118085694, 118085697, 118085698, 118085744.
- 5-Hydroxyindoleacetaldehyde => 5-Hydroxyindoleacetate. 5-Hydroxyindoleacetaldehyde + Oxygen + H2O <=> 5-Hydroxyindoleacetate + Hydrogen peroxide (R04904, EC 1.2.3.1). Catalysed by aldehyde oxidase: LOC118095602 (118095602), LOC118095633 (118095633).
- Serotonin => Formyl-5-hydroxykynurenamine. Serotonin + Oxygen <=> Formyl-5-hydroxykynurenamine (R02909, EC 1.13.11.52). Catalysed by indoleamine 2,3-dioxygenase: 118097138.
- Melatonin => Formyl-N-acetyl-5-methoxykynurenamine. Melatonin + Oxygen <=> Formyl-N-acetyl-5-methoxykynurenamine (R03628, EC 1.13.11.52). Catalysed by indoleamine 2,3-dioxygenase: 118097138.
- Melatonin => 6-Hydroxymelatonin. Melatonin + [Reduced NADPH---hemoprotein reductase] + Oxygen <=> 6-Hydroxymelatonin + [Oxidized NADPH---hemoprotein reductase] + H2O (R03629, EC 1.14.14.1). Catalysed by cytochrome P450 family 1 subfamily A1: 118084457; cytochrome P450 family 1 subfamily B1: CYP1B1 (118082704).
- Tryptamine => Indole-3-acetaldehyde. Tryptamine + H2O + Oxygen <=> Indole-3-acetaldehyde + Ammonia + Hydrogen peroxide (R02173, EC 1.4.3.22, 1.4.3.4). Catalysed by monoamine oxidase: 118084785, 118084786; diamine oxidase: AOC1 (118092275).

Name of this pathway: Tryptophan metabolism - Zootoca vivipara (common lizard)
KEGG pathway zvi00380
Class: Metabolism > Amino acid metabolism

[Modules complete in this genome]
- Melatonin biosynthesis, animals, tryptophan => serotonin => melatonin (M00037)
- Tryptophan metabolism, tryptophan => kynurenine => 2-aminomuconate (M00038)
- NAD biosynthesis, tryptophan => quinolinate => NAD (M00912)
